FMN biosynthesis in Lactiplantibacillus fabifermentans DSM 21115

Class: Cofactor biosynthesis. Proteins placed by automatic annotation (unreviewed entries).

Sub-pathway: FMN from riboflavin (ATP route)
Step 1 of 1: riboflavin kinase (EC 2.7.1.26); FAD synthase (EC 2.7.7.2). Genes: DY78_GL001149 (A0A0R2NLI5)
  riboflavin + ATP = FMN + ADP + H(+) [RHEA:14357]
  FMN + ATP + H(+) = FAD + diphosphate [RHEA:17237]
